Valine, leucine and isoleucine degradation in Pseudomonas chlororaphis
Subsystem of Pseudomonas chlororaphis (jmcamza/biotech-strains-gems), a genome-scale metabolic model of Pseudomonas chlororaphis. It holds 7 reactions and 8 genes.
The model file names no subsystems; reactions are grouped by the subsystem or pathway that their identifiers have in BiGG, VMH, KEGG or MetaCyc, so a group may be only a fragment of its pathway.

1. 3-hydroxyacyl-CoA dehydratase (3-hydroxyisobutyryl-CoA) (mitochondria), EC 4.2.1.17
   H2O + 2-Methylprop-2-enoyl-CoA → (S)-3-Hydroxyisobutyryl-CoA  (cytosol)

2. 2 Methylprop 2 enoyl CoA  2 Methylbut 2 enoyl CoA, EC 4.2.1.17
   H2O + Trans-2-Methylbut-2-enoyl-CoA ⇌ (S)-3-Hydroxy-2-methylbutyryl-CoA  (cytosol)
   Genes: WP_016704994.1 or WP_038633123.1

3. 3 hydroxyacyl CoA dehydrogenase  2 Methylacetoacetyl CoA, EC 1.1.1.35
   Nicotinamide adenine dinucleotide + (S)-3-Hydroxy-2-methylbutyryl-CoA ⇌ H+ + Nicotinamide adenine dinucleotide - reduced + 2-Methyl-3-acetoacetyl-CoA  (cytosol)

4. 2-Methylacetyl-CoA thiolase, EC 2.3.1.9
   Coenzyme A + 2-Methyl-3-acetoacetyl-CoA → Acetyl-CoA + Propanoyl-CoA  (cytosol)
   Genes: WP_038631456.1 or WP_038634183.1

5. 2-oxoisovalerate dehydrogenase (acylating; 4-methyl-2-oxopentaoate), EC 1.2.1.25
   4-Methyl-2-oxopentanoate + Coenzyme A + Nicotinamide adenine dinucleotide → CO2 + Nicotinamide adenine dinucleotide - reduced + Isovaleryl-CoA  (cytosol)
   Genes: WP_028682773.1 and WP_038631639.1 and WP_038631641.1 and WP_038631643.1

6. 2-oxoisovalerate dehydrogenase (acylating; 3-methyl-2-oxobutanoate), EC 1.2.1.25
   3-Methyl-2-oxobutanoate + Coenzyme A + Nicotinamide adenine dinucleotide → CO2 + Nicotinamide adenine dinucleotide - reduced + Isobutyryl-CoA  (cytosol)
   Genes: WP_028682773.1 and WP_038631639.1 and WP_038631641.1 and WP_038631643.1

7. 2-oxoisovalerate dehydrogenase (acylating; 3-methyl-2-oxopentanoate), EC 1.2.1.25
   (S)-3-Methyl-2-oxopentanoate + Coenzyme A + Nicotinamide adenine dinucleotide → CO2 + Nicotinamide adenine dinucleotide - reduced + 2-Methylbutanoyl-CoA  (cytosol)
   Genes: WP_028682773.1 and WP_038631639.1 and WP_038631641.1 and WP_038631643.1